Arginine and proline metabolism in Thalassospira mesophila JCM 18969
Subsystem of EMBL GEMs Thalassospira mesophila JCM 18969, a genome-scale metabolic model of Thalassospira mesophila JCM 18969. It holds 37 reactions and 41 genes.
The model file names no subsystems; reactions are grouped by the subsystem or pathway that their identifiers have in BiGG, VMH, KEGG or MetaCyc, so a group may be only a fragment of its pathway.

- N2-Acetyl-L-ornithine + H2O → Acetate + Ornithine in the cytosol. Acetylornithine deacetylase (EC 3.5.1.16), encoded by WP_085581100.1.
- Carbamoyl phosphate + Ornithine ⇌ L-Citrulline + H+ + Phosphate in the cytosol. Ornithine carbamoyltransferase (EC 2.1.3.3), encoded by WP_085584405.1 or WP_085584728.1.
- L-Aspartate + ATP + L-Citrulline → AMP + N(omega)-(L-Arginino)succinate + H+ + Diphosphate in the cytosol. Argininosuccinate synthase (EC 6.3.4.5), encoded by WP_085584384.1.
- N(omega)-(L-Arginino)succinate ⇌ L-Arginine + Fumarate in the cytosol. Argininosuccinate lyase (EC 4.3.2.1), encoded by WP_085579392.1 or WP_085585220.1 or WP_085585725.1.
- L-Arginine + H+ → Agmatine + CO2 in the cytosol. Arginine decarboxylase (EC 4.1.1.19), encoded by WP_085584720.1.
- Agmatine + H2O → Putrescine + Urea in the cytosol. Agmatinase (EC 3.5.3.11), encoded by WP_085583400.1.
- 2-Oxoglutarate + Putrescine → 4-Aminobutanal + L-Glutamate in the cytosol. Putrescine Transaminase (EC 2.6.1.82), encoded by WP_085583608.1 or WP_085583771.1.
- 4-Aminobutanal + H2O + Nicotinamide adenine dinucleotide → 4-Aminobutanoate + 2 H+ + Nicotinamide adenine dinucleotide - reduced in the cytosol. Aminobutyraldehyde dehydrogenase (EC 1.2.1.3), encoded by WP_085583172.1.
- 4-Aminobutanoate + 2-Oxoglutarate → L-Glutamate + Succinic semialdehyde in the cytosol. 4-aminobutyrate transaminase (EC 2.6.1.19), encoded by WP_085578901.1 or WP_085583659.1 or WP_085583771.1 or WP_085584578.1.
- Acetyl-CoA + L-Glutamate → N-Acetyl-L-glutamate + Coenzyme A + H+ in the cytosol. N-acetylglutamate synthase (EC 2.3.1.1), encoded by WP_085579279.1.
- N-Acetyl-L-glutamate + ATP → N-Acetyl-L-glutamyl 5-phosphate + ADP in the cytosol. Acetylglutamate kinase (EC 2.7.2.8), encoded by WP_085580479.1.
- N-Acetyl-L-glutamate 5-semialdehyde + Nicotinamide adenine dinucleotide phosphate + Phosphate ⇌ N-Acetyl-L-glutamyl 5-phosphate + H+ + Nicotinamide adenine dinucleotide phosphate - reduced in the cytosol. N-acetyl-g-glutamyl-phosphate reductase (EC 1.2.1.38), no gene assigned.
- N2-Acetyl-L-ornithine + 2-Oxoglutarate ⇌ N-Acetyl-L-glutamate 5-semialdehyde + L-Glutamate in the cytosol. Acetylornithine transaminase (EC 2.6.1.11), encoded by WP_085584578.1.
- N-Acetyl-L-glutamate 5-semialdehyde + H2O → Acetate + L-Glutamate 5-semialdehyde in the cytosol. N-acetylornithine deacetylase, encoded by WP_085581100.1.
- L-Glutamate 5-semialdehyde → 1-Pyrroline-5-carboxylate + H+ + H2O in the cytosol. L-glutamate 5-semialdehyde dehydratase (spontaneous), spontaneous (no gene).
- 1-Pyrroline-5-carboxylate + 2 H2O + Nicotinamide adenine dinucleotide → L-Glutamate + H+ + Nicotinamide adenine dinucleotide - reduced in the cytosol. 1-pyrroline-5-carboxylate dehydrogenase (EC 1.5.1.12), encoded by WP_085584049.1.
- ATP + L-Glutamate → ADP + L-Glutamate 5-phosphate in the cytosol. Glutamate 5-kinase (EC 2.7.2.11), encoded by WP_085582806.1.
- L-Glutamate 5-phosphate + H+ + Nicotinamide adenine dinucleotide phosphate - reduced → L-Glutamate 5-semialdehyde + Nicotinamide adenine dinucleotide phosphate + Phosphate in the cytosol. Glutamate-5-semialdehyde dehydrogenase (EC 1.2.1.41), encoded by WP_085580215.1.
- 1-Pyrroline-5-carboxylate + 2 H+ + Nicotinamide adenine dinucleotide phosphate - reduced → Nicotinamide adenine dinucleotide phosphate + L-Proline in the cytosol. Pyrroline-5-carboxylate reductase (EC 1.5.1.2), encoded by WP_085582737.1.
- Flavin adenine dinucleotide oxidized + L-Proline → 1-Pyrroline-5-carboxylate + Flavin adenine dinucleotide reduced + H+ in the cytosol. Proline dehydrogenase (EC 1.5.99.8), encoded by WP_085584049.1.
- H+ + Nicotinamide adenine dinucleotide - reduced + Succinic semialdehyde ⇌ Gamma-hydroxybutyrate + Nicotinamide adenine dinucleotide in the cytosol. Gamma-hydroxybutyrate dehydrogenase (NADH) (EC 1.1.1.61), encoded by WP_085581575.1.
- H2O + Nicotinamide adenine dinucleotide + Succinic semialdehyde → 2 H+ + Nicotinamide adenine dinucleotide - reduced + Succinate in the cytosol. Succinate-semialdehyde dehydrogenase (NAD) (EC 1.2.1.24), encoded by WP_085583172.1 or WP_085583910.1 or WP_085586159.1.
- H2O + Nicotinamide adenine dinucleotide phosphate + Succinic semialdehyde → 2 H+ + Nicotinamide adenine dinucleotide phosphate - reduced + Succinate in the cytosol. Succinate-semialdehyde dehydrogenase (NADP) (EC 1.2.1.79), encoded by WP_085583172.1 or WP_085583910.1 or WP_085586159.1.
- L-Arginine + Pyruvate ⇌ L-Alanine + 2-Oxoarginine in the cytosol. L Arginine pyruvate transaminase (EC 2.6.1.84), encoded by WP_085582369.1.
- H+ + 2-Oxoarginine → CO2 + 4-Guanidinobutanal in the cytosol. Oxoarginine decarboxylase (EC 4.1.1.75), encoded by WP_085585982.1.
- H2O + Nicotinamide adenine dinucleotide + 4-Guanidinobutanal → 2 H+ + Nicotinamide adenine dinucleotide - reduced + 4 Guanidinobutanoate in the cytosol. 4 Guanidinobutanoate (EC 1.2.1.54), encoded by WP_085583402.1.
- H2O + 4 Guanidinobutanoate → 4-Aminobutanoate + Urea in the cytosol. 4-Guanidinobutanoate amidinohydrolase (EC 3.5.3.7), no gene assigned.
- L-Arginine + Succinyl-CoA → Coenzyme A + H+ + N2-Succinyl-L-arginine in the cytosol. Arginine succinyltransferase (EC 2.3.1.109), encoded by WP_085585889.1.
- 2 H+ + 2 H2O + N2-Succinyl-L-arginine → CO2 + 2 Ammonium + N2-Succinyl-L-ornithine in the cytosol. Succinylarginine dihydrolase (EC 3.5.3.23), encoded by WP_085584578.1 or WP_085585893.1.
- 2-Oxoglutarate + N2-Succinyl-L-ornithine → L-Glutamate + N2-Succinyl-L-glutamate 5-semialdehyde in the cytosol. Succinylornithine transaminase (EC 2.6.1.81), encoded by WP_085584578.1.
- H2O + Nicotinamide adenine dinucleotide + N2-Succinyl-L-glutamate 5-semialdehyde → 2 H+ + Nicotinamide adenine dinucleotide - reduced + N2-Succinyl-L-glutamate in the cytosol. Succinylglutamic semialdehyde dehydrogenase (EC 1.2.1.71), encoded by WP_085585891.1.
- H2O + N2-Succinyl-L-glutamate → L-Glutamate + Succinate in the cytosol. Succinylglutamate desuccinylase (EC 3.5.1.96), no gene assigned.
- Ornithine → Ammonium + L-Proline in the cytosol. Ornithine cyclodeaminase (EC 4.3.1.12), encoded by WP_085580380.1 or WP_085583458.1.
- H+ + Ornithine → CO2 + Putrescine in the cytosol. Ornithine Decarboxylase (EC 4.1.1.17), encoded by WP_085583170.1 or WP_085583868.1 or WP_085584724.1.
- 2-Oxoglutarate + Ornithine → L-Glutamate + L-Glutamate 5-semialdehyde in the cytosol. Ornithine transaminase (EC 2.6.1.13), encoded by WP_085584578.1.
- H2O + L-Prolinylglycine → Glycine + L-Proline in the cytosol. Aminopeptidase (pro-gly), encoded by WP_085579071.1 or WP_085581718.1 or WP_085584260.1 or WP_085585003.1.
- 2 ATP + L-Glutamine + H2O + Bicarbonate → 2 ADP + Carbamoyl phosphate + L-Glutamate + 2 H+ + Phosphate in the cytosol. Carbamoyl-phosphate synthase (glutamine-hydrolysing) (EC 6.3.5.5), encoded by WP_085582679.1 or WP_085582884.1 or (WP_085582679.1 and WP_085582884.1).